Valine, leucine and isoleucine degradation - Flagellimonas cixiensis
KEGG pathway fcx00280
Organism: Flagellimonas cixiensis (Prokaryotes > Bacteria > Bacteroidota > Flagellimonas)
Projected from a reference pathway through KEGG orthologs, so not all of it need apply to this organism.
Only part of this genome's gene assignments is listed here.
Class: Metabolism > Amino acid metabolism

## Reactions
- 4-Methyl-2-oxopentanoate + Thiamin diphosphate => 3-Methyl-1-hydroxybutyl-ThPP. 4-Methyl-2-oxopentanoate + Thiamin diphosphate <=> 3-Methyl-1-hydroxybutyl-ThPP + CO2 (R07601, EC 1.2.4.4). Catalysed by 2-oxoisovalerate dehydrogenase E1 component: ABT310_14000.
- 3-Methyl-1-hydroxybutyl-ThPP + Enzyme N6-(lipoyl)lysine <=> [Dihydrolipoyllysine-residue (2-methylpropanoyl)transferase] S-(3-methylbutanoyl)dihydrolipoyllysine + Thiamin diphosphate (R07602, EC 1.2.4.4). Catalysed by 2-oxoisovalerate dehydrogenase E1 component: ABT310_14000.
- Enzyme N6-(dihydrolipoyl)lysine => Enzyme N6-(lipoyl)lysine. Enzyme N6-(dihydrolipoyl)lysine + NAD+ <=> Enzyme N6-(lipoyl)lysine + NADH + H+ (R07618, EC 1.8.1.4). Catalysed by dihydrolipoyl dehydrogenase: lpdA (ABT310_11245), lpdA (ABT310_14490).
- 3-Methyl-2-oxobutanoic acid + Thiamin diphosphate => 2-Methyl-1-hydroxypropyl-ThPP. 3-Methyl-2-oxobutanoic acid + Thiamin diphosphate <=> 2-Methyl-1-hydroxypropyl-ThPP + CO2 (R07599, EC 1.2.4.4). Catalysed by 2-oxoisovalerate dehydrogenase E1 component: ABT310_14000.
- 2-Methyl-1-hydroxypropyl-ThPP + Enzyme N6-(lipoyl)lysine <=> [Dihydrolipoyllysine-residue (2-methylpropanoyl)transferase] S-(2-methylpropanoyl)dihydrolipoyllysine + Thiamin diphosphate (R07600, EC 1.2.4.4). Catalysed by 2-oxoisovalerate dehydrogenase E1 component: ABT310_14000.
- (S)-3-Methyl-2-oxopentanoic acid + Thiamin diphosphate => 2-Methyl-1-hydroxybutyl-ThPP. (S)-3-Methyl-2-oxopentanoic acid + Thiamin diphosphate <=> 2-Methyl-1-hydroxybutyl-ThPP + CO2 (R07603, EC 1.2.4.4). Catalysed by 2-oxoisovalerate dehydrogenase E1 component: ABT310_14000.
- Enzyme N6-(lipoyl)lysine + 2-Methyl-1-hydroxybutyl-ThPP => [Dihydrolipoyllysine-residue (2-methylpropanoyl)transferase] S-(2-methylbutanoyl)dihydrolipoyllysine + Thiamin diphosphate. 2-Methyl-1-hydroxybutyl-ThPP + Enzyme N6-(lipoyl)lysine <=> [Dihydrolipoyllysine-residue (2-methylpropanoyl)transferase] S-(2-methylbutanoyl)dihydrolipoyllysine + Thiamin diphosphate (R07604, EC 1.2.4.4). Catalysed by 2-oxoisovalerate dehydrogenase E1 component: ABT310_14000.
